N(7)-methylguanine-tRNA biosynthesis in Parasitella parasitica

Class: tRNA modification. Proteins placed by automatic annotation (unreviewed entries).

Member: tRNA (guanine(46)-N(7))-methyltransferase (EC 2.1.1.33). Genes: PARPA_13394.1 scaffold 46804 (A0A0B7NNV6)
  guanosine(46) in tRNA + S-adenosyl-L-methionine = N(7)-methylguanosine(46) in tRNA + S-adenosyl-L-homocysteine [RHEA:42708]
Other members. Genes: PARPA_00146.1 scaffold 368 (A0A0B7MM76)
